TOM1L1: predicted functional interactions
Reactome functional interaction network. Organism: Homo sapiens.

TOM1L1 has a predicted functional interaction (classifier score) with TOLLIP (0.89), TOM1 (0.92).